NAD(+) biosynthesis in Acinetobacter piscicola

Class: Cofactor biosynthesis. Proteins placed by automatic annotation (unreviewed entries).

Sub-pathway: NAD(+) from deamido-NAD(+) (L-Gln route)
Step 1 of 1: NAD(+) synthase (glutamine-hydrolyzing) (EC 6.3.5.1). Genes: nadE (G0028_13835, A0A4Q4GW78)
  deamido-NAD(+) + L-glutamine + ATP + H2O = L-glutamate + AMP + diphosphate + NAD(+) + H(+) [RHEA:24384]

Sub-pathway: iminoaspartate from L-aspartate (oxidase route)
Step 1 of 1: L-aspartate oxidase (EC 1.4.3.16). Genes: nadB (G0028_05520, A0A4Q4H3M4)
  L-aspartate + O2 = iminosuccinate + H2O2 [RHEA:25876]

Sub-pathway: nicotinate D-ribonucleotide from nicotinate
Step 1 of 1: nicotinate phosphoribosyltransferase (EC 6.3.4.21). Genes: pncB (G0028_00880, A0A7S7AFQ6)
  5-phospho-alpha-D-ribose 1-diphosphate + nicotinate + ATP + H2O = nicotinate beta-D-ribonucleotide + ADP + phosphate + diphosphate [RHEA:36163]

Sub-pathway: quinolinate from iminoaspartate
Step 1 of 1: quinolinate synthase (EC 2.5.1.72). Genes: nadA (G0028_15140, A0A7S7AI65)
  iminosuccinate + dihydroxyacetone phosphate = quinolinate + phosphate + 2 H2O + H(+) [RHEA:25888]

Sub-pathway: nicotinate D-ribonucleotide from quinolinate
Step 1 of 1: nicotinate-nucleotide diphosphorylase (carboxylating) (EC 2.4.2.19). Genes: G0028_00385 (A0A7S7AGE0)
  nicotinate beta-D-ribonucleotide + CO2 + diphosphate = quinolinate + 5-phospho-alpha-D-ribose 1-diphosphate + 2 H(+) [RHEA:12733]
